# Selenocompound metabolism - Clavibacter californiensis
KEGG pathway ccaf00450
Organism: Clavibacter californiensis (Prokaryotes > Bacteria > Actinomycetota > Clavibacter)
Projected from a reference pathway through KEGG orthologs, so not all of it need apply to this organism.
Only part of this genome's gene assignments is listed here.
Class: Metabolism > Metabolism of other amino acids

[Reactions]
- L-Selenocysteine => L-Alanine + Hydrogen selenide. L-Selenocysteine + Reduced acceptor <=> Hydrogen selenide + L-Alanine + Acceptor (R03599, EC 4.4.1.16). Catalysed by cysteine desulfurase / selenocysteine lyase: FGD68_13445.
- L-Selenocysteine => L-Selenocystathionine. O-Phosphorylhomoserine + L-Selenocysteine <=> L-Selenocystathionine + Orthophosphate (R04944, EC 2.5.1.48). Catalysed by cystathionine gamma-synthase: FGD68_06430.
- L-Selenocystathionine => Selenohomocysteine. L-Selenocystathionine + H2O <=> Selenohomocysteine + Ammonia + Pyruvate (R04941, EC 4.4.1.13). Catalysed by cysteine-S-conjugate beta-lyase: FGD68_02775.
- Selenohomocysteine => L-Selenomethionine. Selenohomocysteine + 5-Methyltetrahydropteroyltri-L-glutamate <=> L-Selenomethionine + Tetrahydropteroyltri-L-glutamate (R09365, EC 2.1.1.14). Catalysed by 5-methyltetrahydropteroyltriglutamate--homocysteine methyltransferase: FGD68_02780, FGD68_02865, FGD68_12715.
- L-Selenomethionine => Selenomethionyl-tRNA(Met). ATP + L-Selenomethionine + tRNA(Met) <=> AMP + Diphosphate + Selenomethionyl-tRNA(Met) (R04773, EC 6.1.1.10). Catalysed by methionyl-tRNA synthetase: metG (FGD68_14160).
- L-Selenocysteine => L-Selenocystathionine. O-Succinyl-L-homoserine + L-Selenocysteine <=> L-Selenocystathionine + Succinate (R04946, EC 2.5.1.48). Catalysed by cystathionine gamma-synthase: FGD68_06430.
- Selenite => Hydrogen selenide. Hydrogen selenide + 3 NADP+ + 3 H2O <=> Selenite + 3 NADPH + 5 H+ (R03596, EC 1.8.1.9). Catalysed by thioredoxin reductase (NADPH): trxB (FGD68_02130).
- Methylselenic acid => Methaneselenol. 2 NADPH + 2 H+ + Methylselenic acid <=> 2 NADP+ + 2 H2O + Methaneselenol (R09372, EC 1.8.1.9). Catalysed by thioredoxin reductase (NADPH): trxB.
